Glycogen biosynthesis in Gloeomargarita lithophora Alchichica-D10

Class: Glycan biosynthesis. Proteins placed by automatic annotation (unreviewed entries).

Member: glucose-1-phosphate adenylyltransferase (EC 2.7.7.27). Genes: glgC (GlitD10_2958, A0A1J0AHA7)
  alpha-D-glucose 1-phosphate + ATP + H(+) = ADP-alpha-D-glucose + diphosphate [RHEA:12120]
Member: starch synthase (EC 2.4.1.21). Genes: glgA (GlitD10_0993, A0A1J0ABK7)
  [(1->4)-alpha-D-glucosyl](n) + ADP-alpha-D-glucose = [(1->4)-alpha-D-glucosyl](n+1) + ADP + H(+) [RHEA:18189]
Other members. Genes: glgB (GlitD10_0663, A0A1J0AAP8)
